Organism: Psorophora albipes. Proteins placed by automatic annotation (unreviewed entries).

Sub-pathway: D-glyceraldehyde 3-phosphate and beta-D-fructose 6-phosphate from D-ribose 5-phosphate and D-xylulose 5-phosphate (non-oxidative stage)
Step 2 of 3: transaldolase (EC 2.2.1.2). Genes: T1E3T0
  D-sedoheptulose 7-phosphate + D-glyceraldehyde 3-phosphate = D-erythrose 4-phosphate + beta-D-fructose 6-phosphate [RHEA:17053]

Pathway: pentose phosphate pathway (carbohydrate degradation) in Psorophora albipes.
